Organism: Adhaeretor mobilis. Proteins placed by automatic annotation (unreviewed entries).

Sub-pathway: L-lactaldehyde and glycerone phosphate from L-fucose
Step 1 of 3: L-fucose isomerase (EC 5.3.1.25). Genes: fucI (HG15A2_42280, A0A517N173)
  L-fucose = L-fuculose [RHEA:17233]

Pathway: L-fucose degradation (carbohydrate degradation) in Adhaeretor mobilis.
